MapMan bin: Protein translocation > nucleus > nucleocytoplasmic transport > nuclear pore complex (NPC) > nuclear basket > nucleoporin (NUP50)
Species: Tripterygium wilfordii
Database: MapMan bin assignment (PLAZA 5.0)
Identifier: 23.5.1.1.5.1
Parent bin: Protein translocation > nucleus > nucleocytoplasmic transport > nuclear pore complex (NPC) > nuclear basket

Genes assigned to this bin (2):
- TWI18G1146
- TWI75G1291
